L-lysine biosynthesis via DAP pathway in Ileibacterium valens

Class: Amino-acid biosynthesis. Proteins placed by automatic annotation (unreviewed entries).

Sub-pathway: (S)-tetrahydrodipicolinate from L-aspartate
Step 1 of 4: aspartate kinase (EC 2.7.2.4). Genes: BO222_00185 (A0A1U7NJD3)
  L-aspartate + ATP = 4-phospho-L-aspartate + ADP [RHEA:23776]
Step 2 of 4: aspartate-semialdehyde dehydrogenase (EC 1.2.1.11). Genes: BO222_00180 (A0A1U7NJD9)
  L-aspartate 4-semialdehyde + phosphate + NADP(+) = 4-phospho-L-aspartate + NADPH + H(+) [RHEA:24284]
Step 3 of 4: 4-hydroxy-tetrahydrodipicolinate synthase (EC 4.3.3.7). Genes: dapA (BO222_06690, A0A1U7NFT7)
  L-aspartate 4-semialdehyde + pyruvate = (2S,4S)-4-hydroxy-2,3,4,5-tetrahydrodipicolinate + H2O + H(+) [RHEA:34171]
Step 4 of 4: 4-hydroxy-tetrahydrodipicolinate reductase (EC 1.17.1.8). Genes: dapB (BO222_06685, A0A1U7NFT9)
  (S)-2,3,4,5-tetrahydrodipicolinate + NADP(+) + H2O = (2S,4S)-4-hydroxy-2,3,4,5-tetrahydrodipicolinate + NADPH + H(+) [RHEA:35331]
  (S)-2,3,4,5-tetrahydrodipicolinate + NAD(+) + H2O = (2S,4S)-4-hydroxy-2,3,4,5-tetrahydrodipicolinate + NADH + H(+) [RHEA:35323]

Sub-pathway: DL-2,6-diaminopimelate from (S)-tetrahydrodipicolinate
Step 1 of 1: diaminopimelate dehydrogenase (EC 1.4.1.16). Genes: BO222_13045 (A0A1U7NCD9)
  meso-2,6-diaminopimelate + NADP(+) + H2O = (S)-2-amino-6-oxoheptanedioate + NH4(+) + NADPH + H(+) [RHEA:13561]

Sub-pathway: DL-2,6-diaminopimelate from LL-2,6-diaminopimelate
Step 1 of 1: diaminopimelate epimerase (EC 5.1.1.7). Genes: dapF (BO222_06695, A0A1U7NFW2)
  (2S,6S)-2,6-diaminopimelate = meso-2,6-diaminopimelate [RHEA:15393]

Sub-pathway: L-lysine from DL-2,6-diaminopimelate
Step 1 of 1: diaminopimelate decarboxylase (EC 4.1.1.20). Genes: lysA (BO222_06700, A0A1U7NFV7)
  meso-2,6-diaminopimelate + H(+) = L-lysine + CO2 [RHEA:15101]
